Organism: Musa balbisiana
Source: MbalbisianaCyc enzyme list, placed on PMN pathways by enzyme name (computationally predicted pathway/genome database)

Reaction steps:
1. UDP-α-D-glucose <=> UDP-α-D-galactose (EC 5.1.3.2)
   enzyme: UDP-glucose 4-epimerase, encoded by ITC1587_BCHR3_G06934, ITC1587_BCHR6_G17046, ITC1587_BCHR4_G08636, ITC1587_BCHR6_G17586, ITC1587_BCHR8_G21978, ITC1587_BCHR8_G21983, ITC1587_BCHR1_G00316, ITC1587_BCHR8_G24453, ITC1587_BCHR1_G01654, ITC1587_BCHR5_G12484, ITC1587_BCHR9_G25080, ITC1587_BCHR5_G12882, ITC1587_BCHR9_G25579

Genes (13): ITC1587_BCHR3_G06934, ITC1587_BCHR6_G17046, ITC1587_BCHR4_G08636, ITC1587_BCHR6_G17586, ITC1587_BCHR8_G21978, ITC1587_BCHR8_G21983, ITC1587_BCHR1_G00316, ITC1587_BCHR8_G24453, ITC1587_BCHR1_G01654, ITC1587_BCHR5_G12484, ITC1587_BCHR9_G25080, ITC1587_BCHR5_G12882, ITC1587_BCHR9_G25579

This is the pathway UDP-α-D-galactose biosynthesis

Identifier: PWY-7344
Synonyms: UDP-D-galactose biosynthesis
Pathway class: UDP-sugar Biosynthesis
Linked pathways: UDP-α-D-glucose -> UDP-α-D-glucose biosynthesis I
Evidence in the reference record: experimental

Summary (from the reference record of this pathway):
UDP-α-D-galactose is the activated form of D-galactopyranose. While it is often produced as an intermediate of galactose catabolism (see D-galactose degradation I (Leloir pathway)), this nucleotide sugar is also involved in the production of many types of polysaccharides, glycans, and glycoconjugates in both prokaryotes and eukaryotes. In prokaryotes, UDP-α-D-galactose is a common precursor for O-antigens and S-layer polysaccharides (see superpathway of UDP-glucose-derived O-antigen building blocks biosynthesis), protein glycosylation (see for example protein O-glycosylation (bacterial)) and cell wall polymers (see mycolyl-arabinogalactan-peptidoglycan complex biosynthesis). A few examples for eukaryotic polysaccharides whose biosynthesis requires UDP-α-D-galactose include xyloglucans (xyloglucan biosynthesis), glycolipids (galactolipid biosynthesis I), glycosaminoglycans (glycosaminoglycan-protein linkage region biosynthesis), glycoalkaloids (α-solanine/α-chaconine biosynthesis), fagopyritols (A series fagopyritols biosynthesis) and saponins (soybean saponin I biosynthesis).
